Organism: Eragrostis tef
Source: PlantRegMap
Method: promoter scan with the factor's binding motif, no further support

Genes with the motif in their promoter (108):
maker-scaffold4152-augustus-gene-0.29, maker-scaffold2373-snap-gene-0.28, maker-scaffold1257-snap-gene-0.49, maker-scaffold17555-augustus-gene-0.17, maker-scaffold9872-snap-gene-0.35, maker-scaffold1996-snap-gene-0.30, maker-scaffold1824-snap-gene-0.49, maker-scaffold1146-augustus-gene-0.29, maker-scaffold5311-snap-gene-1.33, snap_masked-scaffold1068-abinit-gene-0.13, augustus_masked-scaffold2966-abinit-gene-0.9, maker-scaffold1726-snap-gene-0.29, maker-scaffold5482-augustus-gene-0.35, maker-scaffold1996-augustus-gene-2.33, maker-scaffold3460-augustus-gene-3.8, maker-scaffold10718-snap-gene-0.7, augustus_masked-scaffold1156-abinit-gene-1.0, augustus_masked-scaffold5749-abinit-gene-0.2, augustus_masked-scaffold5712-abinit-gene-0.12, maker-scaffold7015-augustus-gene-0.24, snap_masked-scaffold80-abinit-gene-0.17, maker-scaffold6418-augustus-gene-0.39, maker-scaffold4709-augustus-gene-1.22, maker-scaffold1071-snap-gene-0.35, maker-scaffold4782-snap-gene-0.10,
maker-scaffold940-snap-gene-0.50, maker-scaffold708-augustus-gene-0.29, maker-scaffold4884-augustus-gene-0.33, maker-scaffold4163-augustus-gene-1.34, maker-scaffold5416-augustus-gene-0.12, maker-scaffold4314-augustus-gene-2.29, maker-scaffold5410-snap-gene-0.24, augustus_masked-scaffold4286-abinit-gene-1.4, maker-scaffold6283-snap-gene-1.43, augustus_masked-scaffold2530-abinit-gene-0.2, maker-scaffold3400-augustus-gene-2.38, maker-scaffold5927-snap-gene-0.10, maker-scaffold2871-augustus-gene-3.25, maker-scaffold8-augustus-gene-0.44, maker-scaffold4009-snap-gene-1.32, maker-scaffold10996-snap-gene-0.42, maker-scaffold4194-snap-gene-1.47, augustus_masked-scaffold6096-abinit-gene-0.0, snap_masked-scaffold3067-abinit-gene-0.21, maker-scaffold3703-snap-gene-0.19, maker-scaffold6425-augustus-gene-2.39, maker-scaffold2871-snap-gene-2.55, maker-scaffold12706-snap-gene-0.50, maker-scaffold2782-snap-gene-1.35, maker-scaffold3688-snap-gene-0.36,
maker-scaffold8129-augustus-gene-0.18, maker-scaffold373-augustus-gene-1.48, maker-scaffold3427-snap-gene-1.24, maker-scaffold4525-snap-gene-0.23, maker-scaffold4103-augustus-gene-0.25, maker-scaffold3286-augustus-gene-0.34, maker-scaffold485-augustus-gene-0.26, maker-scaffold11438-snap-gene-0.28, maker-scaffold3548-augustus-gene-3.51, maker-scaffold337-snap-gene-0.35, maker-scaffold4159-snap-gene-1.23, snap_masked-scaffold10560-abinit-gene-1.8, maker-scaffold1562-snap-gene-0.60, maker-scaffold1596-snap-gene-1.57, maker-scaffold4093-augustus-gene-0.14, maker-scaffold1336-augustus-gene-1.13, maker-scaffold664-augustus-gene-0.29, maker-scaffold3203-snap-gene-1.54, augustus_masked-scaffold5764-abinit-gene-0.2, maker-scaffold14988-augustus-gene-0.18, maker-scaffold5716-augustus-gene-0.28, maker-scaffold1464-snap-gene-0.52, maker-scaffold17547-snap-gene-0.26, maker-scaffold5751-augustus-gene-1.17, augustus_masked-scaffold2636-abinit-gene-2.7,
maker-scaffold346-snap-gene-0.28, maker-scaffold6384-augustus-gene-0.31, augustus_masked-scaffold2760-abinit-gene-1.9, maker-scaffold6439-augustus-gene-1.49, maker-scaffold217-snap-gene-2.59, maker-scaffold183-snap-gene-0.41, maker-scaffold510-augustus-gene-0.18, augustus_masked-scaffold217-abinit-gene-1.5, snap_masked-scaffold3122-abinit-gene-0.5, maker-scaffold1068-augustus-gene-2.34, maker-scaffold13309-snap-gene-0.36, maker-scaffold554-snap-gene-0.38, maker-scaffold1429-snap-gene-0.31, maker-scaffold9237-snap-gene-0.38, maker-scaffold7989-snap-gene-0.50, maker-scaffold8313-snap-gene-0.15, maker-scaffold750-snap-gene-1.50, maker-scaffold4429-augustus-gene-0.21, augustus_masked-scaffold4359-abinit-gene-2.1, maker-scaffold334-snap-gene-0.34, maker-scaffold5695-augustus-gene-0.33, maker-scaffold1672-augustus-gene-1.32, maker-scaffold3591-augustus-gene-0.32, maker-scaffold235-augustus-gene-0.32, maker-scaffold818-augustus-gene-0.26,
maker-scaffold6170-augustus-gene-0.36, augustus_masked-scaffold3244-abinit-gene-1.0, maker-scaffold2435-augustus-gene-0.29, maker-scaffold10347-augustus-gene-1.20, snap_masked-scaffold3063-abinit-gene-1.41, maker-scaffold118-snap-gene-0.26, maker-scaffold5730-augustus-gene-1.31, augustus_masked-scaffold409-abinit-gene-0.7

Regulon: maker-scaffold1667-snap-gene-1.15 targets
